Lipid metabolism > glycerolipid biosynthesis > phosphatidylserine > base-exchange pathway
Musa acuminata, MapMan bin assignment (PLAZA 5.0)

Identifier: 5.2.6.1
Parent bin: Lipid metabolism > glycerolipid biosynthesis > phosphatidylserine
Child terms with annotated genes: Lipid metabolism > glycerolipid biosynthesis > phosphatidylserine > base-exchange pathway > base-exchange-type phosphatidylserine synthase (4)

Lipid metabolism > glycerolipid biosynthesis > phosphatidylserine > base-exchange pathway > base-exchange-type phosphatidylserine synthase (4):
Ma03_g21800, Ma06_g11070, Ma08_g16790, Ma10_g20120
